# Arginine biosynthesis - Sporosarcina ureilytica
KEGG pathway surl00220
Organism: Sporosarcina ureilytica (Prokaryotes > Bacteria > Bacilli > Sporosarcina)
Genes are placed on KEGG's reference pathway by orthology. The organism may not use every step.
Class: Metabolism > Amino acid metabolism

Arginine biosynthesis, ornithine => arginine (module M00844, complete in this genome)
1) Carbamoyl phosphate + L-Ornithine => L-Citrulline. Carbamoyl phosphate + L-Ornithine <=> Orthophosphate + L-Citrulline (R01398, EC 2.1.3.3). Catalysed by ornithine carbamoyltransferase: BI350_06785.
2) L-Citrulline + L-Aspartate => N-(L-Arginino)succinate. ATP + L-Citrulline + L-Aspartate <=> AMP + Diphosphate + N-(L-Arginino)succinate (R01954, EC 6.3.4.5). Catalysed by argininosuccinate synthase: BI350_05810.
3) N-(L-Arginino)succinate => L-Arginine + Fumarate. N-(L-Arginino)succinate <=> Fumarate + L-Arginine (R01086, EC 4.3.2.1). Catalysed by argininosuccinate lyase: BI350_03770, BI350_14705.

Further reactions
- L-Glutamine => Carbamoyl phosphate. 2 ATP + L-Glutamine + HCO3- + H2O <=> 2 ADP + Orthophosphate + L-Glutamate + Carbamoyl phosphate (R00575, EC 6.3.5.5). Catalysed by carbamoyl-phosphate synthase large subunit: BI350_12790; carbamoyl-phosphate synthase small subunit: BI350_12795.
- L-Arginine => L-Ornithine + Urea. L-Arginine + H2O <=> L-Ornithine + Urea (R00551, EC 3.5.3.1). Catalysed by arginase: BI350_02360.
- L-Glutamate <=> Ammonia. L-Glutamate + NAD+ + H2O <=> 2-Oxoglutarate + Ammonia + NADH + H+ (R00243, EC 1.4.1.2). Catalysed by glutamate dehydrogenase: BI350_05150.
- L-Glutamate <=> Ammonia. L-Glutamate + NADP+ + H2O <=> 2-Oxoglutarate + Ammonia + NADPH + H+ (R00248, EC 1.4.1.4). Catalysed by glutamate dehydrogenase (NADP+): BI350_05805.
- L-Glutamine => Ammonia. L-Glutamine + H2O <=> L-Glutamate + Ammonia (R00256, EC 3.5.1.2, 6.3.5.5). Catalysed by carbamoyl-phosphate synthase large subunit: BI350_12790; carbamoyl-phosphate synthase small subunit: BI350_12795; phosphoribosylformylglycinamidine synthase subunit PurQ / glutaminase: BI350_03580.
- Urea => Ammonia + HCO3-. Urea + 2 H2O <=> HCO3- + 2 Ammonia (R13420, EC 3.5.1.5). Catalysed by urease subunit beta: BI350_07020; urease subunit gamma: BI350_07015.
- 2-Oxoglutarate => L-Glutamate. L-Aspartate + 2-Oxoglutarate <=> Oxaloacetate + L-Glutamate (R00355, EC 2.6.1.1). Catalysed by aspartate aminotransferase: BI350_11190.

Modules complete in this genome
- Arginine biosynthesis, ornithine => arginine (M00844)
